MapMan bin: Protein modification > acetylation > NatB-type N-terminal acetylase complex > NAA25 auxiliary component
Species: Ostreococcus lucimarinus
Database: MapMan bin assignment (Mercator4 X4, Ensembl Plants 39)
Identifier: 18.6.2.2
Parent bin: Protein modification > acetylation > NatB-type N-terminal acetylase complex

Genes assigned to this bin (1):
- OSTLU_26123 (predicted protein)
